EMBL GEMs Parapedobacter luteus DSM 22899: Alternate Carbon Metabolism
Organism: Parapedobacter luteus DSM 22899
100 reactions and 76 genes.
The model file names no subsystems; reactions are grouped by the subsystem or pathway that their identifiers have in BiGG, VMH, KEGG or MetaCyc, so a group may be only a fragment of its pathway.

1. 2-dehydro-D-gluconate reductase (NADH) (2DGLCNRx)
   H+ + NADH + 2-Dehydro-D-gluconate => D-Gluconate + NAD+  (cytosol)
   Genes: WP_079716015.1

2. 5-dehydro-D-gluconate reductase (5DGLCNR), EC 1.1.1.69
   5-Dehydro-D-gluconate + H+ + NADPH <=> D-Gluconate + NADP+  (cytosol)
   Genes: WP_079717163.1

3. Gluconokinase (GNK), EC 2.7.1.12
   ATP + D-Gluconate => 6-Phospho-D-gluconate + ADP + H+  (cytosol)
   Genes: WP_079718235.1

4. 2-dehydro-D-gluconate reductase (NADPH) (2DGLCNRy), EC 1.1.1.215
   H+ + NADPH + 2-Dehydro-D-gluconate => D-Gluconate + NADP+  (cytosol)
   Genes: WP_079716015.1

5. Arabinose-5-phosphate isomerase (A5PISO), EC 5.3.1.13
   D-Ribulose 5-phosphate <=> D-Arabinose 5-phosphate  (cytosol)
   Genes: WP_079716042.1

6. N-acetylmuramate 6-phosphate hydrolase (ACM6PH), EC 4.2.1.126
   N-acetylmuramate 6-phosphate + H2O => N-Acetyl-D-glucosamine 6-phosphate + D-Lactate  (cytosol)
   Genes: WP_079717491.1

7. N-acetylglucosamine-6-phosphate deacetylase (AGDC), EC 3.5.1.25
   N-Acetyl-D-glucosamine 6-phosphate + H2O => Acetate + D-Glucosamine 6-phosphate  (cytosol)
   Genes: WP_079717243.1 or WP_079717566.1

8. Glucosamine-6-phosphate deaminase (G6PDA), EC 3.5.99.6
   D-Glucosamine 6-phosphate + H2O => D-Fructose 6-phosphate + Ammonium  (cytosol)
   Genes: WP_079714762.1 or WP_079717567.1

9. Mannose-6-phosphate isomerase (MAN6PI), EC 5.3.1.8
   D-Mannose 6-phosphate <=> D-Fructose 6-phosphate  (cytosol)
   Genes: WP_079717753.1

10. N-acetylmannosamine 6-phosphate epimerase (AMANAPEr), EC 5.1.3.9
   N-Acetyl-D-mannosamine 6-phosphate <=> N-Acetyl-D-glucosamine 6-phosphate  (cytosol)

11. N-Acetylneuraminate lyase (ACNML), EC 4.1.3.3
   N-Acetylneuraminate => N-Acetyl-D-mannosamine + Pyruvate  (cytosol)
   Genes: WP_079718691.1

12. N-acetyl-D-mannosamine kinase (AMANK), EC 2.7.1.60
   N-Acetyl-D-mannosamine + ATP => N-Acetyl-D-mannosamine 6-phosphate + ADP + H+  (cytosol)

13. 2-dehydro-3-deoxy-6-phosphogalactonate aldolase (DDPGALA), EC 4.1.2.55
   2-Dehydro-3-deoxy-D-galactonate 6-phosphate <=> Glyceraldehyde 3-phosphate + Pyruvate  (cytosol)

14. Tagatose-bisphosphate aldolase (TGBPA), EC 4.1.2.40
   D-Tagatose 1,6-biphosphate <=> Dihydroxyacetone phosphate + Glyceraldehyde 3-phosphate  (cytosol)

15. Alkaline phosphatase (ALKP), EC 3.1.3.2
   Dihydroxyacetone phosphate + H2O => Dihydroxyacetone + Phosphate  (cytosol)
   Genes: WP_079717775.1 or WP_079718453.1

16. Glycerol-3-phosphate dehydrogenase (NADP) (G3PD2), EC 1.1.1.94
   Glycerol 3-phosphate + NADP+ <=> Dihydroxyacetone phosphate + H+ + NADPH  (cytosol)
   Genes: WP_079715785.1

17. Rhamnulose-1-phosphate aldolase (RMPA), EC 4.1.2.19
   L-Rhamnulose 1-phosphate <=> Dihydroxyacetone phosphate + L-Lactaldehyde  (cytosol)

18. Lactaldehyde dehydrogenase (LCADi), EC 1.2.1.22
   H2O + L-Lactaldehyde + NAD+ => 2 H+ + L-Lactate + NADH  (cytosol)
   Genes: WP_079716717.1

19. Methylisocitrate lyase (MCITL2), EC 4.1.3.30
   Methylisocitrate <=> Pyruvate + Succinate  (cytosol)
   Genes: WP_079715498.1

20. Propanoyl-CoA: succinate CoA-transferase (PPCSCT), EC 2.8.3.1
   Propanoyl-CoA + Succinate => Propionate (n-C3:0) + Succinyl-CoA  (cytosol)
   Genes: WP_079716709.1

21. Acetate-CoA ligase (ADP-forming) (ACCOAL), EC 6.2.1.13
   ATP + CoA + Propionate (n-C3:0) => ADP + Phosphate + Propanoyl-CoA  (cytosol)
   Genes: WP_079716462.1

22. 2-methylcitrate synthase (MCITS), EC 2.3.3.5
   H2O + Oxaloacetate + Propanoyl-CoA => 2-Methylcitrate + CoA + H+  (cytosol)
   Genes: WP_079715499.1

23. 2-methylcitrate dehydratase (MCITD), EC 4.2.1.79
   2-Methylcitrate => Cis-2-Methylaconitate + H2O  (cytosol)
   Genes: WP_079715500.1

24. 2-methylisocitrate dehydratase (MICITDr), EC 4.2.1.99
   Cis-2-Methylaconitate + H2O <=> Methylisocitrate  (cytosol)
   Genes: WP_079717109.1

25. Aldehyde dehydrogenase (phenylacetaldehyde, NAD) (ALDD19xr), EC 1.2.1.5
   H2O + NAD+ + Phenylacetaldehyde <=> 2 H+ + NADH + Phenylacetic acid  (cytosol)
   Genes: WP_079714832.1

26. Aldehyde dehydrogenase (acetaldehyde, NAD) (ALDD2x), EC 1.2.1.5
   Acetaldehyde + H2O + NAD+ => Acetate + 2 H+ + NADH  (cytosol)
   Genes: WP_079716717.1 or WP_079717075.1 or WP_079717516.1

27. Aldehyde dehydrogenase (acetaldehyde, NADP) (ALDD2y), EC 1.2.1.5
   Acetaldehyde + H2O + NADP+ => Acetate + 2 H+ + NADPH  (cytosol)
   Genes: WP_079716717.1

28. Altronate hydrolase (ALTRH), EC 4.2.1.7
   D-Altronate => 2-Dehydro-3-deoxy-D-gluconate + H2O  (cytosol)
   Genes: WP_079716659.1

29. 2-dehydro-3-deoxygluconokinase (DDGLK), EC 2.7.1.45
   2-Dehydro-3-deoxy-D-gluconate + ATP => 2-Dehydro-3-deoxy-D-gluconate 6-phosphate + ADP + H+  (cytosol)
   Genes: WP_079715031.1

30. L-fucose isomerase (ARABDI), EC 5.3.1.3
   D Arabinose <=> D-Ribulose  (cytosol)
   Genes: WP_079717595.1

31. L-arabinose isomerase (ARAI), EC 5.3.1.4
   L-Arabinose <=> L-Ribulose  (cytosol)
   Genes: WP_079718014.1

32. L-ribulokinase (L-ribulose) (RBK_L1), EC 2.7.1.16
   ATP + L-Ribulose => ADP + H+ + L-Ribulose 5-phosphate  (cytosol)
   Genes: WP_079718015.1

33. L-ribulose-phosphate 4-epimerase (RBP4E), EC 5.1.3.4
   L-Ribulose 5-phosphate <=> D-Xylulose 5-phosphate  (cytosol)
   Genes: WP_079718134.1

34. Arginine deiminase (ARGDr), EC 3.5.3.6
   L-Arginine + H2O => L-Citrulline + Ammonium  (cytosol)
   Genes: WP_079718354.1

35. 3,5-cyclic-nucleotide phosphodiesterase (CDGUNPD)
   H2O + Cyclic diguanosine monophosphate => H+ + 5-Phosphoguanylyl(3->5)guanosine  (cytosol)
   Genes: WP_079715567.1 or WP_079716071.1 or WP_079716266.1 or WP_079716372.1

36. Cytidine hydrolase (CYTDH), EC 3.2.2.8
   Cytidine + H2O => Cytosine + D-Ribose  (cytosol)
   Genes: WP_079715317.1

37. Ribokinase (RBK), EC 2.7.1.15
   ATP + D-Ribose => ADP + H+ + Alpha-D-Ribose 5-phosphate  (cytosol)
   Genes: WP_079715183.1

38. D(-)-tartrate dehydratase (DTARTD), EC 4.2.1.81
   D-tartrate => H2O + Oxaloacetate  (cytosol)
   Genes: WP_079718457.1

39. Beta-fructofuranosidase (FFSD), EC 3.2.1.26
   H2O + Sucrose 6-phosphate => D-Fructose + D-Glucose 6-phosphate  (cytosol)
   Genes: WP_079715320.1

40. Hexokinase (D-fructose:ATP) (HEX7), EC 2.7.1.4
   ATP + D-Fructose => ADP + D-Fructose 6-phosphate + H+  (cytosol)
   Genes: WP_079717664.1

41. Xylose isomerase (XYLI2), EC 5.3.1.5
   D-Glucose <=> D-Fructose  (cytosol)
   Genes: WP_079716143.1

42. Phosphoglucomutase (PGMT), EC 5.4.2.5
   D-Glucose 1-phosphate <=> D-Glucose 6-phosphate  (cytosol)
   Genes: WP_079715710.1 or WP_079717776.1

43. Alpha,alpha-trehalose-phosphate synthase (UDP-forming) (TRE6PS), EC 2.4.1.15
   D-Glucose 6-phosphate + UDPglucose => H+ + Alpha,alpha'-Trehalose 6-phosphate + UDP  (cytosol)

44. Trehalose-6-phosphate hydrolase (TRE6PH), EC 3.2.1.93
   H2O + Alpha,alpha'-Trehalose 6-phosphate => D-Glucose 6-phosphate + D-Glucose  (cytosol)
   Genes: WP_079717336.1

45. Galactarate dehydratase (GALCTD), EC 4.2.1.42
   D-Galactarate => 5-Dehydro-4-deoxy-D-glucarate + H2O  (cytosol)
   Genes: WP_079716659.1

46. 5-dehydro-4-deoxyglucarate aldolase (GLCRAL), EC 4.1.2.20
   5-Dehydro-4-deoxy-D-glucarate => 2-Hydroxy-3-oxopropanoate + Pyruvate  (cytosol)
   Genes: WP_079716737.1

47. Hydroxypyruvate isomerase (HPYRI), EC 5.3.1.22
   Hydroxypyruvate <=> 2-Hydroxy-3-oxopropanoate  (cytosol)
   Genes: WP_079718317.1

48. Galactonate dehydratase (GALCTND), EC 4.2.1.6
   D-Galactonate => 2-Dehydro-3-deoxy-D-galactonate + H2O  (cytosol)
   Genes: WP_079715453.1

49. 2-dehydro-3-deoxygalactonokinase (DDGALK), EC 2.7.1.58
   2-Dehydro-3-deoxy-D-galactonate + ATP => 2-Dehydro-3-deoxy-D-galactonate 6-phosphate + ADP + H+  (cytosol)
   Genes: WP_079715454.1

50. A-galactosidase (melibiose) (GALS3), EC 3.2.1.22
   H2O + Melibiose => D-Galactose + D-Glucose  (cytosol)
   Genes: WP_079717257.1

51. Galactokinase (GALKr), EC 2.7.1.6
   ATP + D-Galactose <=> ADP + Alpha-D-Galactose 1-phosphate + H+  (cytosol)
   Genes: WP_079717295.1

52. Glucarate dehydratase (GLCRD), EC 4.2.1.40
   D-Glucarate => 5-Dehydro-4-deoxy-D-glucarate + H2O  (cytosol)
   Genes: WP_079718615.1

53. Glycerol kinase (GLYK), EC 2.7.1.30
   ATP + Glycerol => ADP + Glycerol 3-phosphate + H+  (cytosol)
   Genes: WP_079718348.1

54. Glucuronate isomerase (D-glucuronate) (GUI1), EC 5.3.1.12
   D-Glucuronate <=> D-Fructuronate  (cytosol)
   Genes: WP_079716880.1

55. Mannonate oxidoreductase (MANAO), EC 1.1.1.57
   D-Mannonate + NAD+ <=> D-Fructuronate + H+ + NADH  (cytosol)

56. Glucuronate isomerase (D-galacturonate) (GUI2), EC 5.3.1.12
   D-Galacturonate <=> D-Tagaturonate  (cytosol)
   Genes: WP_079716880.1

57. Tagaturonate reductase (TAGURr), EC 1.1.1.58
   D-Altronate + NAD+ <=> H+ + NADH + D-Tagaturonate  (cytosol)

58. Hexokinase (D-mannose:ATP) (HEX4), EC 2.7.1.7
   ATP + D-Mannose => ADP + H+ + D-Mannose 6-phosphate  (cytosol)

59. Phosphomannomutase (PMANM), EC 5.4.2.8
   D-Mannose 1-phosphate <=> D-Mannose 6-phosphate  (cytosol)
   Genes: WP_079717185.1 or WP_079718300.1

60. Hydroxypyruvate reductase (NADH) (HPYRRx), EC 1.1.1.81
   H+ + Hydroxypyruvate + NADH => (R)-Glycerate + NAD+  (cytosol)
   Genes: WP_079715629.1 or WP_079716015.1 or WP_079716466.1 or WP_079717455.1

61. Hydroxypyruvate reductase (NADPH) (HPYRRy), EC 1.1.1.81
   H+ + Hydroxypyruvate + NADPH => (R)-Glycerate + NADP+  (cytosol)
   Genes: WP_079716015.1

62. Ketoinositol reductase (INOSR)
   Myo-Inositol + NADP+ <=> H+ + NADPH + 2-Inosose  (cytosol)
   Genes: WP_079715252.1 or WP_079715987.1

63. B-galactosidase (LACZ), EC 3.2.1.23
   H2O + Lactose => D-Galactose + D-Glucose  (cytosol)
   Genes: WP_079715731.1 or WP_079717494.1

64. B-galactosidase (LACZpp), EC 3.2.1.23
   H2O + Lactose => D-Galactose + D-Glucose  (periplasm)
   Genes: WP_079717494.1

65. Lyxose isomerase (LYXI), EC 5.3.1.-
   L-Lyxose => L-Xylulose  (cytosol)

66. L-xylulokinase (XYLK2), EC 2.7.1.53
   ATP + L-Xylulose => ADP + H+ + L-Xylulose 5-phosphate  (cytosol)
   Genes: WP_079718015.1

67. L-xylulose 5-phosphate 3-epimerase (X5PL3E), EC 5.1.3.22
   L-Xylulose 5-phosphate => L-Ribulose 5-phosphate  (cytosol)
   Genes: WP_079718134.1

68. Malate decarboxylating oxidoreductase (decarboxylating) (MALDDH), EC 1.1.1.83
   D-Malate + NAD+ => CO2 + NADH + Pyruvate  (cytosol)

69. D-mannonate hydrolyase (MNNH), EC 4.2.1.8
   D-Mannonate => 2-Dehydro-3-deoxy-D-gluconate + H2O  (cytosol)
   Genes: WP_079717164.1

70. Phosphofructokinase (PFK_2), EC 2.7.1.56
   ATP + D-Tagatose 6-phosphate => ADP + H+ + D-Tagatose 1,6-biphosphate  (cytosol)
   Genes: WP_079717219.1

71. Propanediol dehydratase (PPDD), EC 4.2.1.28
   (S)-Propane-1,2-diol => H2O + Propanal  (cytosol)

72. Aldehyde dehydrogenase (propanal, NADP) (ALDD3y)
   H2O + NADP+ + Propanal => 2 H+ + NADPH + Propionate (n-C3:0)  (cytosol)
   Genes: WP_079716717.1

73. L-rhamnose isomerase (RMI), EC 5.3.1.14
   L-Rhamnose <=> L-Rhamnulose  (cytosol)
   Genes: WP_079715223.1

74. Rhamnulokinase (RMK), EC 2.7.1.5
   ATP + L-Rhamnulose => ADP + H+ + L-Rhamnulose 1-phosphate  (cytosol)

75. Sucrose hydrolyzing enzyme (SUCR), EC 3.2.1.48
   H2O + Sucrose => D-Fructose + D-Glucose  (cytosol)
   Genes: WP_079717336.1

76. UDPglucose 4-epimerase (UDPG4E), EC 5.1.3.2
   UDPglucose <=> UDPgalactose  (cytosol)
   Genes: WP_079715157.1 or WP_079715360.1 or WP_079717507.1 or WP_079718524.1

77. UDPgalactose pyrophosphohydrolase (UDPGALPpp), EC 3.6.1.45
   H2O + UDPgalactose => Alpha-D-Galactose 1-phosphate + 2 H+ + UMP  (periplasm)
   Genes: WP_079715996.1

78. D-galactose 1-phosphatase (GAL1PPpp), EC 3.1.3.94
   Alpha-D-Galactose 1-phosphate + H2O => D-Galactose + Phosphate  (periplasm)
   Genes: WP_079717722.1

79. UDPglucose pyrophosphohydrolase (UDPGPpp), EC 3.6.1.9
   H2O + UDPglucose => D-Glucose 1-phosphate + 2 H+ + UMP  (periplasm)
   Genes: WP_079715996.1

80. Uridine hydrolase (URIH), EC 3.2.2.3
   H2O + Uridine => D-Ribose + Uracil  (cytosol)
   Genes: WP_079715317.1

81. Xylose isomerase (XYLI1), EC 5.3.1.5
   D-Xylose <=> D-Xylulose  (cytosol)
   Genes: WP_079716143.1

82. Xylulokinase (XYLK), EC 2.7.1.17
   ATP + D-Xylulose => ADP + H+ + D-Xylulose 5-phosphate  (cytosol)
   Genes: WP_079716142.1 or WP_079718015.1

83. Amylomaltase (maltotriose) (AMALT1), EC 2.4.1.25
   Maltose + Maltotriose => D-Glucose + Maltotetraose  (cytosol)
   Genes: WP_079717340.1

84. Amylomaltase (maltotetraose) (AMALT2), EC 2.4.1.25
   Maltose + Maltotetraose => D-Glucose + Maltopentaose  (cytosol)
   Genes: WP_079717340.1

85. Amylomaltase (maltopentaose) (AMALT3), EC 2.4.1.25
   Maltose + Maltopentaose => D-Glucose + Maltohexaose  (cytosol)
   Genes: WP_079717340.1

86. Amylomaltase (maltohexaose) (AMALT4), EC 2.4.1.25
   Maltose + Maltohexaose => D-Glucose + Maltoheptaose  (cytosol)
   Genes: WP_079717340.1

87. Maltodextrin glucosidase (maltoheptaose) (MLTG5), EC 3.2.1.20
   H2O + Maltoheptaose => D-Glucose + Maltohexaose  (cytosol)
   Genes: WP_079717257.1 or WP_079717336.1

88. Maltodextrin glucosidase (maltohexaose) (MLTG4), EC 3.2.1.20
   H2O + Maltohexaose => D-Glucose + Maltopentaose  (cytosol)
   Genes: WP_079717257.1 or WP_079717336.1

89. Maltodextrin glucosidase (maltopentaose) (MLTG3), EC 3.2.1.74
   H2O + Maltopentaose => D-Glucose + Maltotetraose  (cytosol)
   Genes: WP_079717257.1 or WP_079717336.1

90. Maltodextrin glucosidase (maltotetraose) (MLTG2)
   H2O + Maltotetraose => D-Glucose + Maltotriose  (cytosol)
   Genes: WP_079714891.1 or WP_079717257.1 or WP_079717336.1

91. Maltodextrin glucosidase (maltotriose) (MLTG1), EC 3.2.1.20
   H2O + Maltotriose => D-Glucose + Maltose  (cytosol)
   Genes: WP_079714891.1 or WP_079717257.1 or WP_079717336.1

92. Maltose trehalose isomerase (MTI), EC 5.4.99.16
   Trehalose <=> Maltose  (cytosol)
   Genes: WP_079717386.1

93. Maltooligosyltrehalose synthase (maltotetraose) (MOTS1)
   Maltotetraose => Maltosyltrehalose  (cytosol)

94. Maltooligosyltrehalose trehalohydrolase (maltosyltrehalose) (MOTH1)
   H2O + Maltosyltrehalose => Maltose + Trehalose  (cytosol)
   Genes: WP_079717495.1

95. Maltooligosyltrehalose synthase (maltopentaose) (MOTS2)
   Maltopentaose => Maltotriosyltrehalose  (cytosol)

96. Maltooligosyltrehalose trehalohydrolase (maltotriosyltrehalose) (MOTH2)
   H2O + Maltotriosyltrehalose => Maltotriose + Trehalose  (cytosol)
   Genes: WP_079717495.1

97. Maltooligosyltrehalose synthase (maltohexaose) (MOTS3)
   Maltohexaose => Maltotetraosyltrehalose  (cytosol)

98. Maltooligosyltrehalose trehalohydrolase (maltotetraosyltrehalose) (MOTH3)
   H2O + Maltotetraosyltrehalose => Maltotetraose + Trehalose  (cytosol)
   Genes: WP_079717495.1

99. Maltooligosyltrehalose synthase (maltoheptaose) (MOTS4)
   Maltoheptaose => Maltopentaosyltrehalose  (cytosol)

100. Maltooligosyltrehalose trehalohydrolase (maltopentaosyltrehalose) (MOTH4)
   H2O + Maltopentaosyltrehalose => Maltopentaose + Trehalose  (cytosol)
   Genes: WP_079717495.1

Genes: WP_079716015.1, WP_079717163.1, WP_079716042.1, WP_079716462.1, WP_079717491.1, WP_079718691.1, WP_079717243.1, WP_079717566.1, WP_079714832.1, WP_079716717.1, WP_079717075.1, WP_079717516.1, WP_079717775.1, WP_079718453.1, WP_079716659.1, WP_079717340.1, WP_079717595.1, WP_079718014.1, WP_079718354.1, WP_079715567.1, WP_079716071.1, WP_079716266.1, WP_079716372.1, WP_079715317.1, WP_079715454.1, WP_079715031.1, WP_079718457.1, WP_079715320.1, WP_079715785.1, WP_079714762.1, WP_079717567.1, WP_079717722.1, WP_079715453.1, WP_079717295.1, WP_079717257.1, WP_079716737.1, WP_079718615.1, WP_079718348.1, WP_079718235.1, WP_079716880.1, WP_079717664.1, WP_079718317.1, WP_079715629.1, WP_079716466.1, WP_079717455.1, WP_079715252.1, WP_079715987.1, WP_079715731.1, WP_079717494.1, WP_079717753.1, WP_079715500.1, WP_079715498.1, WP_079715499.1, WP_079717109.1, WP_079714891.1, WP_079717336.1, WP_079717164.1, WP_079717495.1, WP_079717386.1, WP_079717219.1, WP_079715710.1, WP_079717776.1, WP_079717185.1, WP_079718300.1, WP_079716709.1, WP_079715183.1, WP_079718015.1, WP_079718134.1, WP_079715223.1, WP_079715157.1, WP_079715360.1, WP_079717507.1, WP_079718524.1, WP_079715996.1, WP_079716143.1, WP_079716142.1